Organism: Phenylobacterium parvum. Proteins placed by automatic annotation (unreviewed entries).

Sub-pathway: UDP-alpha-D-glucuronate from UDP-alpha-D-glucose
Step 1 of 1: UDP-glucose 6-dehydrogenase (EC 1.1.1.22). Genes: HYN04_02295 (A0A2Z3HJJ3)
  UDP-alpha-D-glucose + 2 NAD(+) + H2O = UDP-alpha-D-glucuronate + 2 NADH + 3 H(+) [RHEA:23596]

Pathway: UDP-alpha-D-glucuronate biosynthesis (nucleotide-sugar biosynthesis) in Phenylobacterium parvum.
